Organism: Oropetium thomaeum
Source: MapMan bin assignment (PLAZA 5.0)

Serine O-alpha-galactosyltransferase (1):
Ot_Chr3_g13122

Beta-1,2-arabinosyltransferase (1):
Ot_Chr7_g16689

Beta-1,3-arabinofuranosyltransferase (1):
Ot_Chr4_g24555

MapMan bin: Cell wall organisation > cell wall proteins > hydroxyproline-rich glycoprotein activities > extensin activities > extensin glycosylation
Identifier: 21.4.1.3.3
Parent bin: Cell wall organisation > cell wall proteins > hydroxyproline-rich glycoprotein activities > extensin activities
Child terms with annotated genes: Cell wall organisation > cell wall proteins > hydroxyproline-rich glycoprotein activities > extensin activities > extensin glycosylation > extensin serine O-alpha-galactosyltransferase (1); Cell wall organisation > cell wall proteins > hydroxyproline-rich glycoprotein activities > extensin activities > extensin glycosylation > extensin beta-1,2-arabinosyltransferase (1); Cell wall organisation > cell wall proteins > hydroxyproline-rich glycoprotein activities > extensin activities > extensin glycosylation > extensin beta-1,3-arabinofuranosyltransferase (XEG113) (1)
